Pentose and glucuronate interconversions - Bos javanicus (banteng)
KEGG pathway bjv00040
Organism: Bos javanicus (banteng) (Eukaryotes > Animals > Mammals > Artiodactyla)
The steps and any description are KEGG's general ones. This genome's genes are matched to them by orthology.
Only part of this genome's gene assignments is listed here.
Class: Metabolism > Carbohydrate metabolism

Glucuronate pathway (uronate pathway) (module M00014, partly present)
1. UDP-glucose <=> UDP-glucuronate. UDP-glucose + H2O + 2 NAD+ <=> UDP-glucuronate + 2 NADH + 2 H+ (R00286, EC 1.1.1.22). Catalysed by UDPglucose 6-dehydrogenase: UGDH (133249466).
2. UDP-glucuronate <=> beta-D-Glucuronoside. UDP-glucuronate + ROH <=> UDP + beta-D-Glucuronoside (R01383, EC 2.4.1.17). Catalysed by glucuronosyltransferase: 133249635.
3. beta-D-Glucuronoside => D-Glucuronate. H2O + beta-D-Glucuronoside <=> D-Glucuronate + Alcohol (R01478, EC 3.2.1.31). Catalysed by beta-glucuronidase: GUSB (133238557); klotho: KL (133258328).
4. D-Glucuronate <=> L-Gulonate. L-Gulonate + NADP+ <=> D-Glucuronate + NADPH + H+ (R01481, EC 1.1.1.2). Catalysed by alcohol dehydrogenase (NADP+): AKR1A1 (133245149).
5. L-Gulonate <=> 3-Dehydro-L-gulonate. L-Gulonate + NAD+ <=> 3-Dehydro-L-gulonate + NADH + H+ (R02640, EC 1.1.1.45). Catalysed by L-gulonate 3-dehydrogenase: CRYL1 (133258433).
6. 3-Dehydro-L-gulonate <=> L-Xylulose. Reaction R01905.
7. L-Xylulose <=> Xylitol. Reaction R01904.
8. Xylitol <=> D-Xylulose. Reaction R01896.
9. D-Xylulose <=> D-Xylulose 5-phosphate. ATP + D-Xylulose <=> ADP + D-Xylulose 5-phosphate (R01639, EC 2.7.1.17). Catalysed by xylulokinase: XYLB (133235066).

Further reactions
  D-Xylose => D-Xylonolactone. D-Xylose + NADP+ <=> D-Xylonolactone + NADPH + H+ (R01430, EC 1.1.1.179). Catalysed by dihydrodiol dehydrogenase / D-xylose 1-dehydrogenase (NADP): DHDH (133230908).
  D-Ribulose <=> D-Ribulose 5-phosphate. ATP + D-Ribulose <=> ADP + D-Ribulose 5-phosphate (R01526, EC 2.7.1.47). Catalysed by D-ribulokinase: FGGY (133245118).
